Organism: Helianthus annuus
Source: MapMan bin assignment (PLAZA 5.0)

Genes assigned to this bin (2):
- HanXRQChr08g0214551
- HanXRQChr08g0225471

MapMan bin: External stimuli response > pathogen > effector-triggered immunity (ETI) network > RIN4-RPM1 immune signalling > RIN4-regulatory factor (GCN4)
Identifier: 26.9.2.2.4
Parent bin: External stimuli response > pathogen > effector-triggered immunity (ETI) network > RIN4-RPM1 immune signalling
